Streptococcus pyogenes emm97.1
==============================

Carbohydrate-active enzymes of this genome, by CAZy family (locus or protein name [GenBank protein]).
Taxonomy ID: 1314
Lineage: cellular organisms; Bacteria; Bacillati; Bacillota; Bacilli; Lactobacillales; Streptococcaceae; Streptococcus
Glycoside Hydrolases (GH) in 24 proteins; GlycosylTransferases (GT) in 15 proteins; Polysaccharide Lyases (PL) in 3 proteins; Carbohydrate Esterases (CE) in 2 proteins; Carbohydrate-Binding Modules (CBM) in 3 proteins

GH1
  ETT52_05050 [QCK60938.1]
  ETT52_06175 [QCK61145.1]
  ETT52_07915 (LacG) [QCK61448.1]
  ETT52_02475 [QCK60460.1]
GH2
  ETT52_06135 [QCK61137.1]
GH13
  ETT52_08145 [QCK61492.1]
  ETT52_08715 (TreC) [QCK61592.1]
GH18
  ETT52_07450 [QCK61367.1]
GH23
  ETT52_05230 [QCK60968.1]
  ETT52_04340 [QCK60802.1]
GH25
  ETT52_02575 [QCK60480.1]
GH32
  ETT52_07460 [QCK61369.1]
GH38
  ETT52_06195 [QCK61149.1]
GH73
  ETT52_07270 [QCK61331.1]
  ETT52_03405 [QCK60632.1]
  ETT52_03400 [QCK60631.1]
GH77
  ETT52_04935 (MalQ) [QCK60916.1]
GH84
  ETT52_06180 [QCK61146.1]
GH88
  ETT52_02680 [QCK60500.1]
GH125
  ETT52_06190 [QCK61148.1]
GH170
  ETT52_05045 [QCK60937.1]
GHnc
  ETT52_07420 [QCK61361.1]
  ETT52_09020 [QCK61649.1]
GT2
  ETT52_02240 [QCK60418.1]
  ETT52_03130 [QCK60580.1]
  ETT52_03115 [QCK60577.1]
  ETT52_03100 [QCK60575.1]
  ETT52_09060 [QCK61657.1]
GT4
  ETT52_02265 [QCK60423.1]
  ETT52_02270 [QCK60424.1]
  ETT52_03095 [QCK60574.1]
GT28
  ETT52_05895 [QCK61091.1]
GT35
  ETT52_04930 (GlgP) [QCK60915.1]
GT51
  ETT52_08570 [QCK61568.1]
  ETT52_06795 [QCK61246.1]
  ETT52_00640 [QCK60129.1]
GT81
  ETT52_02375 [QCK60445.1]
GT119
  ETT52_02605 [QCK60485.1]
PL8
  ETT52_03920 [QCK60723.1]
PL12
  ETT52_02660 [QCK60496.1]
PL16
  ETT52_06270 [QCK61163.1]
CE4
  ETT52_05515 [QCK61019.1]
CE9
  ETT52_06965 (NagA) [QCK61278.1]
CBM41+CBM41+CBM48+GH13
  ETT52_08135 [QCK61490.1]
CBM50
  ETT52_02065 [QCK60386.1]